# Insect hormone biosynthesis - Leptopilina heterotoma
KEGG pathway lht00981
Organism: Leptopilina heterotoma (Eukaryotes > Animals > Insects > Hymenoptera)
Derived from the reference map by orthology, which does not show that the pathway is active here.
Only part of this genome's gene assignments is listed here.
Class: Metabolism > Metabolism of terpenoids and polyketides

[Juvenile hormone biosynthesis, insects, farnesyl-PP => juvenile hormone III (module M01047, partly present)]
1. trans,trans-Farnesyl diphosphate => (2E,6E)-Farnesol. Reaction R08144.
2. (2E,6E)-Farnesol => 2-trans,6-trans-Farnesal. (2E,6E)-Farnesol + NADP+ <=> 2-trans,6-trans-Farnesal + NADPH + H+ (R03264, EC 1.1.1.216). Catalysed by NADP+-dependent farnesol dehydrogenase: 122506204, 122511789, 122511820, 122511821, 122511829, 122511830, 122511832, 122511871.
3. 2-trans,6-trans-Farnesal => Farnesoic acid. 2-trans,6-trans-Farnesal + NAD+ + H2O <=> Farnesoic acid + NADH + H+ (R08146, EC 1.2.1.3). Catalysed by aldehyde dehydrogenase (NAD+): 122498064, 122498066, Aldh (122498554).
4. Farnesoic acid => Methyl farnesoate. Farnesoic acid + S-Adenosyl-L-methionine <=> Methyl farnesoate + S-Adenosyl-L-homocysteine (R08147, EC 2.1.1.325). Catalysed by juvenile hormone-III synthase: jhamt (122503848).
5. Methyl farnesoate => Juvenile hormone III. Methyl farnesoate + [Reduced NADPH---hemoprotein reductase] + Oxygen <=> Juvenile hormone III + [Oxidized NADPH---hemoprotein reductase] + H2O (R08148, EC 1.14.14.127). Catalysed by methyl farnesoate epoxidase / farnesoate epoxidase: 122497829.
6. From the product of step 3: Farnesoic acid => Juvenile hormone III acid. Farnesoic acid + [Reduced NADPH---hemoprotein reductase] + Oxygen <=> Juvenile hormone III acid + [Oxidized NADPH---hemoprotein reductase] + H2O (R10925, EC 1.14.14.128). Catalysed by methyl farnesoate epoxidase / farnesoate epoxidase: 122497829.
7. Juvenile hormone III acid => Juvenile hormone III. Juvenile hormone III acid + S-Adenosyl-L-methionine <=> Juvenile hormone III + S-Adenosyl-L-homocysteine (R08151, EC 2.1.1.325). Catalysed by juvenile hormone-III synthase: jhamt.

[Molting hormone biosynthesis, insects, 2,22,25-trideoxyecdysone => ecdysone => 20-hydroxyecdysone (module M01013, partly present)]
1. 2,22,25-Trideoxyecdysone <=> 2,22-Dideoxyecdysone (R08133, EC 1.14.-.-). Catalysed by ecdysteroid 25-hydroxylase: phtm (122502917).
2. 2,22-Dideoxyecdysone => 2-Deoxyecdysone. 2,22-Dideoxyecdysone + Oxygen + 2 Reduced adrenal ferredoxin + 2 H+ <=> 2-Deoxyecdysone + 2 Oxidized adrenal ferredoxin + H2O (R08134, EC 1.14.15.44). Catalysed by 3-dehydro-2,22-dideoxyecdysone 22-hydroxylase: dib (122501654).
3. 2-Deoxyecdysone => Ecdysone. Reaction R08135.
4. Ecdysone => 20-Hydroxyecdysone. Ecdysone + Reduced acceptor + Oxygen <=> 20-Hydroxyecdysone + Acceptor + H2O (R02374, EC 1.14.99.22). Catalysed by ecdysone 20-monooxygenase: shd (122513022).

[Further reactions]
  20-Hydroxyecdysone <=> 20,26-Dihydroxyecdysone (R08143, EC 1.14.-.-). Catalysed by 26-hydroxylase: Cyp18a1 (122502915).
  Cholesterol => 7-Dehydrocholesterol. Cholesterol + Oxygen + NADH + H+ <=> 7-Dehydrocholesterol + NAD+ + 2 H2O (R11007, EC 1.14.19.21). Catalysed by cholesterol 7-desaturase: nvd (122498793).
  7-Dehydrocholesterol <=> 14alpha-Hydroxy-5beta-cholest-7-ene-3,6-dione (R08132). Catalysed by cytochrome P450 family 307 subfamily A: 122498792.
  14alpha-Hydroxy-5beta-cholest-7-ene-3,6-dione <=> 2,22-Dideoxy-3-dehydroecdysone (R08136, EC 1.14.-.-). Catalysed by ecdysteroid 25-hydroxylase: phtm.
  2,22-Dideoxy-3-dehydroecdysone => 3-Dehydro-2-deoxyecdysone. 2,22-Dideoxy-3-dehydroecdysone + Oxygen + 2 Reduced adrenal ferredoxin + 2 H+ <=> 3-Dehydro-2-deoxyecdysone + 2 Oxidized adrenal ferredoxin + H2O (R08138, EC 1.14.15.44). Catalysed by 3-dehydro-2,22-dideoxyecdysone 22-hydroxylase: dib.
  Cholesterol => 7-Dehydrocholesterol. Cholesterol + Oxygen + NADPH + H+ <=> 7-Dehydrocholesterol + NADP+ + 2 H2O (R11008, EC 1.14.19.21). Catalysed by cholesterol 7-desaturase: nvd.
